Organism: Mus musculus
Source: Rat Genome Database disease ontology annotations
Evidence codes: ISO sequence orthology

Genes annotated directly (5):
- Dync2h1 (dynein cytoplasmic 2 heavy chain 1): ISO from ClinVar PMID:25741868
- Evc2 (EvC ciliary complex subunit 2): ISO from ClinVar PMID:17024374
- Nek1 (NIMA (never in mitosis gene a)-related expressed kinase 1): ISO from ClinVar PMID:25741868
- Ttc21b (tetratricopeptide repeat domain 21B): ISO from ClinVar PMID:18327258
- Wdr19 (WD repeat domain 19): ISO from ClinVar PMID:16199547

Disease: Beemer-Langer syndrome
A syndrome that results in multiple congenital anomalies, including hydrops fetalis, facial and visceral abnormalities, short ribs, and short limbs without polydactyly.
Identifier: DOID:9249
Synonyms: short rib-polydactyly syndrome, Beemer type; short rib-polydactyly syndrome, type 4; short rib-polydactyly syndrome, type IV; short rib syndrome, Beemer type; short-rib thoracic dysplasia 12; SRPS IV
Parent terms: is a asphyxiating thoracic dystrophy; is a syndrome
